One subsystem of EMBL GEMs Gordonia polyisoprenivorans VH2, a genome-scale metabolic model of Gordonia polyisoprenivorans VH2: 12 reactions and 9 genes.
The model file names no subsystems; reactions are grouped by the subsystem or pathway that their identifiers have in BiGG, VMH, KEGG or MetaCyc, so a group may be only a fragment of its pathway.

1. Palmitoyl CoA desaturase  n C160CoA   n C161CoA, EC 1.14.19.1
   H+ + NADPH + O2 + Palmitoyl-CoA (n-C16:0CoA) => 2 H2O + Hexadecenoyl-CoA (n-C16:1CoA) + NADP+  (cytosol)
   Genes: GPOL_RS17470

2. Stearoyl CoA desaturase  n C180CoA   n C181CoA, EC 1.14.19.1
   H+ + NADPH + O2 + Stearoyl-CoA (n-C18:0CoA) => 2 H2O + NADP+ + Octadecenoyl-CoA (n-C18:1CoA)  (cytosol)
   Genes: GPOL_RS20300 or GPOL_RS07730

3. FAO10
   ATP + 9 CoA + 7 FAD + 8 H2O + 8 NAD+ + Octadecenoate (n-C18:1) => 9 Acetyl-CoA + AMP + 7 FADH2 + 8 H+ + 8 NADH + Diphosphate  (cytosol)
   Genes: GPOL_RS02715 and GPOL_RS02720 and GPOL_RS09195 and GPOL_RS04700

4. FAO11
   ATP + 8 CoA + 6 FAD + 7 H2O + Hexadecenoate (n-C16:1) + 7 NAD+ => 8 Acetyl-CoA + AMP + 6 FADH2 + 7 H+ + 7 NADH + Diphosphate  (cytosol)
   Genes: GPOL_RS02715 and GPOL_RS02720 and GPOL_RS09195 and GPOL_RS04700

5. Fatty acid synthase  n C140, EC 2.3.1.85
   Dodecanoate (n-C12:0) + 3 H+ + Malonyl-CoA + 2 NADPH => CO2 + CoA + H2O + 2 NADP+ + Tetradecanoate (n-C14:0)  (cytosol)
   Genes: GPOL_RS06780

6. Fatty acid oxidation (tetradecanoate)
   ATP + 7 CoA + 6 FAD + 6 H2O + 6 NAD+ + Tetradecanoate (n-C14:0) => 7 Acetyl-CoA + AMP + 6 FADH2 + 6 H+ + 6 NADH + Diphosphate  (cytosol)
   Genes: GPOL_RS02715 and GPOL_RS02720 and GPOL_RS09195 and GPOL_RS04700

7. PLCD
   H2O + Phosphatidyl 1D myo inositol => 1,2-Diacyl-sn-glycerol (dihexadecanoyl, n-C16:0) + H+ + 1D-myo-Inositol 1-phosphate  (cytosol)
   Genes: WP_014359392.1

8. PLIPA1E160, EC 3.1.1.32
   H2O + Phosphatidylethanolamine (dihexadecanoyl, n-C16:0) => 2-Acyl-sn-glycero-3-phosphoethanolamine (n-C16:0) + H+ + Hexadecanoate (n-C16:0)  (cytosol)

9. Fatty acid oxidation (n-C16:0)
   ATP + 8 CoA + 7 FAD + 7 H2O + Hexadecanoate (n-C16:0) + 7 NAD+ => 8 Acetyl-CoA + AMP + 7 FADH2 + 7 H+ + 7 NADH + Diphosphate  (cytosol)
   Genes: GPOL_RS02715 and GPOL_RS02720 and GPOL_RS09195 and GPOL_RS04700

10. PLIPA1E180, EC 3.1.1.32
   H2O + Phosphatidylethanolamine (dioctadecanoyl, n-C18:0) => 2-Acyl-sn-glycero-3-phosphoethanolamine (n-C18:0) + H+ + Octadecanoate (n-C18:0)  (cytosol)

11. Fatty acid oxidation (octadecanoate)
   ATP + 9 CoA + 8 FAD + 8 H2O + 8 NAD+ + Octadecanoate (n-C18:0) => 9 Acetyl-CoA + AMP + 8 FADH2 + 8 H+ + 8 NADH + Diphosphate  (cytosol)
   Genes: GPOL_RS02715 and GPOL_RS02720 and GPOL_RS09195 and GPOL_RS04700

12. FAS200
   3 H+ + Malonyl-CoA + 2 NADPH + Octadecanoate (n-C18:0) => CO2 + CoA + H2O + 2 NADP+ + Arachidic acid  (cytosol)

Subsystem: Fatty Acid Metabolism